A KEGG organism pathway
Organism: Mariprofundus ferrinatatus (Prokaryotes > Bacteria > other Pseudomonadota > Mariprofundus)
Genes are placed on KEGG's reference pathway by orthology. The organism may not use every step.

## Interactions and regulation (reference wiring, genes placed by orthology)
* Key: -> activation, -| inhibition, => induced expression, =| repressed expression, --- binding, -+- dissociation, ..> indirect effect, -/- lost interaction, ... state change.
* Ga0123462_0670 [ACSL]/Ga0123462_2253 [ACSL] is linked to Ga0123462_0065 [rpfC] via cis-11-Methyl-2-dodecenoic acid
* Ga0123462_0066 [rpfF] is linked to Ga0123462_0065 [rpfC] via cis-11-Methyl-2-dodecenoic acid

## Genes
* Ga0123462_1458: anthranilate synthase component 1 [K01657; EC 4.1.3.27]
* Ga0123462_2178: anthranilate synthase, component I [K01657; EC 4.1.3.27]
* Ga0123462_2179: anthranilate synthase, component II [K01658; EC 4.1.3.27]
* Ga0123462_2149: 3-deoxy-D-arabinoheptulosonate-7-phosphate synthase [K01626; EC 2.5.1.54]
* Ga0123462_0066: DSF synthase [K13816]
* Ga0123462_0670: long-chain acyl-CoA synthetase [K01897; EC 6.2.1.3]
* Ga0123462_2253: long-chain acyl-CoA synthetase [K01897; EC 6.2.1.3]
* Ga0123462_0065: two-component system, sensor histidine kinase RpfC [K10715; EC 2.7.13.3]
* Ga0123462_0182: Cyclic nucleotide-binding domain-containing protein [K10914]
* Ga0123462_0251: CRP/FNR family transcriptional regulator, anaerobic regulatory protein [K10914]
* Ga0123462_0763: Cyclic nucleotide-binding domain-containing protein [K10914]
* Ga0123462_1214: Cyclic nucleotide-binding domain-containing protein [K10914]
* Ga0123462_1557: cAMP-binding domain of CRP or a regulatory subunit of cAMP-dependent protein kinases [K10914]
* Ga0123462_0585: Glycosyltransferase, catalytic subunit of cellulose synthase and poly-beta-1,6-N-acetylglucosamine synthase [K20327]
* Ga0123462_0586: hypothetical protein [K20328]
* Ga0123462_0338: diaminohydroxyphosphoribosylaminopyrimidine deaminase [K11752; EC 3.5.4.26, 1.1.1.193]
* Ga0123462_0805: peptide/nickel transport system substrate-binding protein [K02035]
* Ga0123462_0952: peptide/nickel transport system substrate-binding protein [K02035]
* Ga0123462_0282: peptide/nickel transport system permease protein [K02033]
* Ga0123462_1104: peptide/nickel transport system permease protein [K02033]
* Ga0123462_0283: peptide/nickel transport system permease protein [K02034]
* Ga0123462_1105: peptide/nickel transport system permease protein [K02034]
* Ga0123462_0874: peptide/nickel transport system ATP-binding protein [K02031]
* Ga0123462_0875: peptide/nickel transport system ATP-binding protein/oligopeptide transport system ATP-binding protein [K02032]
* Ga0123462_2285: protein translocase subunit yidC [K03217]
* Ga0123462_2267: preprotein translocase subunit SecE [K03073]
* Ga0123462_0020: preprotein translocase subunit SecG [K03075]
* Ga0123462_1917: protein translocase subunit secY/sec61 alpha [K03076]
* Ga0123462_0793: protein translocase subunit yajC [K03210]
* Ga0123462_2202: protein translocase subunit secA [K03070; EC 7.4.2.8]
* Ga0123462_0355: signal recognition particle-docking protein FtsY [K03110]
* Ga0123462_1157: protein translocase subunit secB [K03071]
* Ga0123462_0408: signal recognition particle subunit FFH/SRP54 (srp54) [K03106; EC 3.6.5.4]

Name of this pathway: Quorum sensing - Mariprofundus ferrinatatus
KEGG pathway mfn02024
Class: Cellular Processes > Cellular community - prokaryotes
